Lipoate biosynthesis in Sediminispirochaeta smaragdinae DSM 11293

Genome GCF_000143985.1 (Spirochaetota); 1 of 3 orthologous groups present.

- LplA, Lipoate-protein ligase A (COG0095; EC 6.3.1.20): SPIRS_RS20700 (WP_013256649.1, 336 aa)
Not found in this genome: LipA (COG0320), LipB (COG0321)
